One subsystem of EMBL GEMs Streptomyces guanduensis CGMCC 4 2022, a genome-scale metabolic model of Streptomyces guanduensis CGMCC 4 2022: 5 reactions and 7 genes.
The model file names no subsystems; reactions are grouped by the subsystem or pathway that their identifiers have in BiGG, VMH, KEGG or MetaCyc, so a group may be only a fragment of its pathway.

- H2O + (R)-S-Lactoylglutathione => Reduced glutathione + H+ + D-Lactate in the cytosol. Hydroxyacylglutathione hydrolase (EC 3.1.2.6), encoded by WP_093783137.1.
- H+ + D-Lactaldehyde + NADH <=> (R)-Propane-1,2-diol + NAD+ in the cytosol. Lacaldehyde reductase (R-propane-1,2-diol forming) (EC 1.1.1.77), no gene assigned.
- Dihydroxyacetone phosphate => Methylglyoxal + Phosphate in the cytosol. Methylglyoxal synthase (EC 4.2.3.3), spontaneous (no gene).
- H+ + Methylglyoxal + NADPH => Acetol + NADP+ in the cytosol. Aldose reductase (methylglyoxal) (EC 1.1.1.-), encoded by WP_093782430.1 or WP_093783815.1 or WP_093785677.1 or WP_093785709.1 or WP_093787199.1.
- H+ + Methylglyoxal + NADPH => L-Lactaldehyde + NADP+ in the cytosol. L-Lactaldehyde:NADP+ 1-oxidoreductase (EC 1.2.1.49), encoded by WP_093788757.1.

Subsystem: Methylglyoxal Metabolism